EMBL GEMs Jiangella alkaliphila DSM 45079: genome-scale metabolic model of Jiangella alkaliphila DSM 45079
Built automatically with CarveMe from the RefSeq genome (Machado et al. 2018, PMID 30192979).

The model has 1559 reactions, 1106 metabolites and 973 genes. Metabolites by compartment: cytosol 805, periplasm 160, extracellular space 141.
The model file names no subsystems; reactions are grouped by the subsystem or pathway that their identifiers have in BiGG, VMH, KEGG or MetaCyc, so a group may be only a fragment of its pathway.

Subsystems (reactions, genes):
- Exchange and demand reactions: 143, 0
- Transport, Inner Membrane: 120, 87
- Cofactor and Prosthetic Group Biosynthesis: 120, 110
- Alternate Carbon Metabolism: 99, 113
- Cell Envelope Biosynthesis: 98, 48
- Nucleotide Salvage Pathway: 98, 59
- Transport: 81, 100
- Glycerophospholipid metabolism: 71, 20
- Membrane Lipid Metabolism: 51, 26
- Transport, Outer Membrane Porin: 49, 1
- Inorganic Ion Transport and Metabolism: 28, 29
- Arginine and proline metabolism: 27, 31
- Transport, extracellular: 27, 17
- Glycolysis / Gluconeogenesis: 24, 35
- Murein Recycling: 23, 11
- Purine and Pyrimidine Biosynthesis: 21, 24
- Tyrosine, Tryptophan, and Phenylalanine Metabolism: 21, 30
- Reactions with no subsystem: 20, 13
- Valine, leucine, and isoleucine metabolism: 19, 21
- Oxidative Phosphorylation: 17, 32
- Methionine Metabolism: 16, 9
- Histidine metabolism: 15, 18
- Folate Metabolism: 14, 14
- Threonine and Lysine Metabolism: 13, 22
- Citric Acid Cycle: 12, 18
- Transport, Outer Membrane: 11, 1
- Cysteine Metabolism: 11, 19
- Carbohydrates and related molecules: 11, 5
- Pyruvate metabolism: 10, 11
- Glycine and Serine Metabolism: 10, 18
- Murein Biosynthesis: 10, 5
- Nitrogen metabolism: 9, 8
- Pentose phosphate pathway: 9, 10
- Membrane Metabolism: 9, 1
- Amino acids and related molecules: 8, 7
- Tyrosine metabolism: 7, 6
- Alanine and Aspartate Metabolism: 7, 10
- Aromatic Compound degradation: 6, 3
- Lipids: 6, 6
- Vitamins and Cofactor Biosynthesis: 6, 4
- Lysine metabolism: 6, 5
- Fatty Acid Metabolism: 6, 3
- Anaplerotic Reactions: 6, 8
- Aromatic Compounds Degradation, B Ketoadipate pathway: 5, 3
- 4 hydroxyphenylacetate catabolism: 5, 4
- Sulfur metabolism: 5, 3
- Polyprenyl Metabolism: 5, 2
- Valine, leucine and isoleucine degradation: 5, 2
- Glucan Metabolism: 5, 3
- TCA cycle: 4, 6
- Amino Acid Metabolism: 4, 6
- Methylglyoxal Metabolism: 4, 9
- Membrane bioenergetics: 4, 6
- Fructose and mannose metabolism: 4, 7
- Galactose metabolism: 4, 3
- Central Metabolism: 4, 8
- Xylan Metabolism: 4, 2
- Glutamate metabolism: 4, 7
- Glycine, serine, alanine, and threonine metabolism: 4, 3
- Fatty Acid Degradation: 3, 7
- Propanoate metabolism: 3, 5
- Nucleotide Metabolism: 3, 3
- Glycerolipid metabolism: 3, 3
- Redox Metabolism: 3, 3
- Starch and sucrose metabolism: 3, 6
- Pyrimidine metabolism: 3, 2
- Fatty acid activation: 3, 5
- Energy Metabolism: 3, 3
- Fatty acid synthesis: 3, 2
- Phosphate and sulfur: 3, 1
- NAD Metabolism: 3, 2
- PHAs Metabolism: 2, 1
- Nucleotides and nucleic acids: 2, 0
- Nucleotides: 2, 3
- Glycine, serine and threonine metabolism: 2, 3
- Alternate Carbon and Nitrogen source, Amines and Polyamines Metabolism: 2, 2
- Butanoate metabolism: 2, 4
- Cellulose Metabolism: 2, 1
- Other Amino Acid Metabolism: 2, 2
- Riboflavin metabolism: 2, 2
- Glyoxylate and dicarboxylate metabolism: 2, 6
- Glyoxylate Metabolism: 2, 2
- Putative Transporters: 2, 1
- Channel-type facilitator: 2, 3
- Mannitol Metabolism: 2, 1
- Sugar Metabolism: 2, 2
- Biomass and maintenance functions: 2, 4
- Gluconeogenesis: 2, 4
- Respiration: 2, 2
- Cofactor Metabolism: 2, 2
- Benzoate degradation: 1, 3
- Aminosugars metabolism: 1, 1
- Vitamins & Cofactor Biosynthesis: 1, 1
- Thiamine metabolism: 1, 0
- Coenzymes and prosthetic groups: 1, 0
- IMP Biosynthesis: 1, 3
- Ubiquinone Biosynthesis: 1, 1
- Urea cycle/amino group metabolism: 1, 1
- Methanogenesis: 1, 3
- Folate biosynthesis: 1, 0
- UTP/CTP de novo Synthesis: 1, 1
- Methane metabolism: 1, 2
- Respiratory chain: 1, 2
- One carbon pool by folate: 1, 1
- Calvin cycle/Pentose phosphate pathway: 1, 1
- Terpenoid backbone biosynthesis: 1, 2
- Fatty acid elongation: 1, 2
- Laminarine Metabolism: 1, 2
- Photosynthesis: 1, 1
- Inositol phosphate metabolism: 1, 2
- 1 2 Propanediol Catabolism: 1, 1
- Inositol Metabolism: 1, 1
- Nicotinate and nicotinamide metabolism: 1, 1
- Purine metabolism: 1, 1
- Other: 1, 0
- Photorespiration/Glyoxylate Degredation: 1, 1
- CoA Biosynthesis: 1, 1
- Vitamin B6 metabolism: 1, 2
- Pyridoxine Metabolism: 1, 1
- Raffinose Metabolism: 1, 2
- Alternate Carbon source: 1, 1
- Pentose and glucuronate interconversions: 1, 1
- PEP-dependent transporter: 1, 0
- Secondary transporters: 1, 0
- Glycogen and sucrose metabolism: 1, 0
- Oxidoreduction of electron transfer metabolites: 1, 1
- Cofactor and Prosthetic Group Metabolism: 1, 5
- ATP-driven transport: 1, 5
- Tryptophan metabolism: 1, 5
- Aminosugar metabolism: 1, 2

Biomass reaction Biomass reaction: 0.000215957 10-Formyltetrahydrofolate + 0.497466 L-Alanine + 0.000215957 S-Adenosyl-L-methionine + 0.286451 L-Arginine + 0.233442 L-Asparagine + 0.233442 L-Aspartate + 52.4155 ATP + 0.00504062 Calcium + 0.00504062 Chloride + 0.000557809 Coenzyme A + 9.68419e-05 Co2+ + 0.129292 CTP + 0.000686609 Cu2+ + 0.0886878 L-Cysteine + 0.0253397 DATP + 0.0261638 DCTP + 0.0261638 DGTP + 0.0253397 DTTP + 0.000215957 Flavin adenine dinucleotide oxidized + 0.00650293 Fe2+ + 0.00756142 Fe3+ + 0.254849 L-Glutamine + 0.254849 L-Glutamate + 0.59329 Glycine + 0.208303 GTP + 47.0666 H2O + 0.0917461 L-Histidine + 0.281354 L-Isoleucine + 0.189029 Potassium + 0.436303 L-Leucine + 0.332324 L-Lysine + 0.148832 L-Methionine + 0.00840103 Magnesium + 0.000215957 5,10-Methylenetetrahydrofolate + 0.000669178 Mn2+ + 9.68419e-05 Menaquinol 8 + 0.00177318 Nicotinamide adenine dinucleotide + 0.000432883 Nicotinamide adenine dinucleotide phosphate + 0.179414 L-Phenylalanine + 0.214074 L-Proline + 0.000215957 Pyridoxal 5'-phosphate + 0.000215957 Riboflavin + 0.208977 L-Serine + 0.004201 Sulfate + 0.000215957 5,6,7,8-Tetrahydrofolate + 0.000215957 Thiamine diphosphate + 0.245675 L-Threonine + 0.0550478 L-Tryptophan + 0.133541 L-Tyrosine + 0.0968419 Undecaprenyl-diphospho-N-acetylmuramoyl-(N-acetylglucosamine)-L-ala-D-glu-meso-2,6-diaminopimeloyl-D-ala-D-ala + 0.139553 UTP + 0.409798 L-Valine + 0.000330231 Zinc => 52.2462 ADP + 52.2462 H+ + 52.242 Phosphate + 0.749462 Diphosphate